Pyruvate metabolism - Parapusillimonas sp. JC17
KEGG pathway pajc00620
Organism: Parapusillimonas sp. JC17 (Prokaryotes > Bacteria > Betaproteobacteria > Parapusillimonas)
Genes are placed on KEGG's reference pathway by orthology. The organism may not use every step.
Only part of this genome's gene assignments is listed here.
Class: Metabolism > Carbohydrate metabolism

## Reactions
* Pyruvate + Thiamin diphosphate => 2-(alpha-Hydroxyethyl)thiamine diphosphate. Pyruvate + Thiamin diphosphate <=> 2-(alpha-Hydroxyethyl)thiamine diphosphate + CO2 (R00014, EC 1.2.4.1). Catalysed by pyruvate dehydrogenase E1 component: aceE (ACSBPU_10480).
* 2-(alpha-Hydroxyethyl)thiamine diphosphate + Enzyme N6-(lipoyl)lysine <=> [Dihydrolipoyllysine-residue acetyltransferase] S-acetyldihydrolipoyllysine + Thiamin diphosphate (R03270, EC 1.2.4.1). Catalysed by pyruvate dehydrogenase E1 component: aceE.
* Enzyme N6-(dihydrolipoyl)lysine <=> Enzyme N6-(lipoyl)lysine. Enzyme N6-(dihydrolipoyl)lysine + NAD+ <=> Enzyme N6-(lipoyl)lysine + NADH + H+ (R07618, EC 1.8.1.4). Catalysed by dihydrolipoyl dehydrogenase: lpdA (ACSBPU_10490), lpdA (ACSBPU_14340).
* Phosphoenolpyruvate => Pyruvate. ATP + Pyruvate <=> ADP + Phosphoenolpyruvate (R00200, EC 2.7.1.40). Catalysed by pyruvate kinase: pyk (ACSBPU_13750).
* Acetyl-CoA => Malonyl-CoA. ATP + Acetyl-CoA + HCO3- <=> ADP + Orthophosphate + Malonyl-CoA (R00742, EC 6.4.1.2). Catalysed by acetyl-CoA carboxylase, biotin carboxylase subunit: accC (ACSBPU_03870); acetyl-CoA carboxylase carboxyl transferase subunit beta: accD (ACSBPU_14625); acetyl-CoA carboxylase biotin carboxyl carrier protein: accB (ACSBPU_03865).
* Acetyl-CoA => alpha-Isopropylmalate. alpha-Isopropylmalate + CoA <=> Acetyl-CoA + 3-Methyl-2-oxobutanoic acid + H2O (R01213, EC 2.3.3.13). Catalysed by 2-isopropylmalate synthase: leuA (ACSBPU_00790).
* Phosphoenolpyruvate => Pyruvate. Nucleoside triphosphate + Pyruvate <=> NDP + Phosphoenolpyruvate (R02320, EC 2.7.1.40). Catalysed by pyruvate kinase: pyk.
* (S)-Malate <=> Fumarate. (S)-Malate <=> Fumarate + H2O (R01082, EC 4.2.1.2). Catalysed by fumarate hydratase, class II: fumC (ACSBPU_11145).
* Acetaldehyde <=> Acetate. Acetaldehyde + NADP+ + H2O <=> Acetate + NADPH + H+ (R00711, EC 1.2.1.-). Catalysed by aldehyde dehydrogenase: exaC (ACSBPU_12160).
* (R)-S-Lactoylglutathione <=> Methylglyoxal. (R)-S-Lactoylglutathione <=> Glutathione + Methylglyoxal (R02530, EC 4.4.1.5). Catalysed by lactoylglutathione lyase: gloA (ACSBPU_05365).
